L-arginine degradation via ADI pathway in Facklamia languida CCUG 37842

Class: Amino-acid degradation. Proteins placed by automatic annotation (unreviewed entries).

Sub-pathway: carbamoyl phosphate from L-arginine
Step 1 of 2: arginine deiminase (EC 3.5.3.6). Genes: arcA (HMPREF9708_01266, H3NK77)
  L-arginine + H2O = L-citrulline + NH4(+) [RHEA:19597]
